Carbohydrate-active enzymes of one genome, by CAZy family (locus or protein name [GenBank protein]).
Glycoside Hydrolases (GH) in 23 proteins; GlycosylTransferases (GT) in 27 proteins; Polysaccharide Lyases (PL) in 2 proteins; Carbohydrate Esterases (CE) in 2 proteins; Carbohydrate-Binding Modules (CBM) in 6 proteins

GH2
  AAGU42_02655 (UidA) [XHQ66373.1]
GH3
  AAGU42_17260 (BglX) [XHQ65809.1]
  AAGU42_01785 [XHQ66226.1]
GH4
  AAGU42_13395 [XHQ65143.1]
  AAGU42_02610 [XHQ66367.1]
GH8
  AAGU42_04205 (BcsZ) [XHQ66642.1]
GH13
  AAGU42_14945 [XHQ67602.1]
GH20
  AAGU42_00380 [XHQ67640.1]
GH23
  AAGU42_09290 (MltF) [XHQ64471.1]
  AAGU42_08070 (SltY) [XHQ67512.1]
  AAGU42_09660 [XHQ64530.1]
  AAGU42_06310 (MltC) [XHQ66987.1]
GH23+CBM50+CBM50
  AAGU42_01570 (MltD) [XHQ66200.1]
GH73
  AAGU42_11465 (FlgJ) [XHQ64824.1]
GH102
  AAGU42_08980 (MltA) [XHQ64415.1]
GH105
  AAGU42_17845 [XHQ65914.1]
GH108
  AAGU42_14395 [XHQ65322.1]
  AAGU42_15505 [XHQ65497.1]
GH154
  AAGU42_17860 [XHQ65917.1]
GHnc
  AAGU42_07720 [XHQ67236.1]
GT2
  AAGU42_11745 (ArnC) [XHQ64870.1]
  AAGU42_05290 [XHQ66829.1]
  AAGU42_11060 (MdoH) [XHQ64762.1]
GT4
  AAGU42_05325 [XHQ66836.1]
  AAGU42_05320 (fragment) [XHQ66835.1]
  AAGU42_05300 [XHQ66831.1]
  AAGU42_11230 [XHQ64791.1]
  AAGU42_05305 [XHQ66832.1]
  AAGU42_11225 [XHQ64790.1]
GT9
  AAGU42_05340 (RfaF) [XHQ66839.1]
  AAGU42_05310 (RfaQ) [XHQ66833.1]
  AAGU42_05335 (RfaC) [XHQ66838.1]
GT19
  AAGU42_09135 (LpxB) [XHQ64446.1]
GT25
  AAGU42_11220 [XHQ64789.1]
  AAGU42_16760 [XHQ65717.1]
  AAGU42_16730 [XHQ65713.1]
GT28
  AAGU42_08585 (MurG) [XHQ67385.1]
GT30
  AAGU42_05295 (WaaA) [XHQ66830.1]
GT35
  AAGU42_03845 (GlgP) [XHQ67471.1]
GT51
  AAGU42_08875 (MrcB) [XHQ67434.1]
  AAGU42_03620 (MrcA) [XHQ66545.1]
  AAGU42_08015 (MtgA) [XHQ67287.1]
GT52
  AAGU42_11255 [XHQ64796.1]
GT56
  AAGU42_05485 [XHQ66866.1]
GT119
  AAGU42_00570 (MrdB) [XHQ66026.1]
  AAGU42_08580 (FtsW) [XHQ67517.1]
GT121
  AAGU42_05330 [XHQ66837.1]
PL8
  AAGU42_02020 [XHQ66271.1]
  AAGU42_02025 [XHQ66272.1]
CE9
  AAGU42_00410 (NagA) [XHQ66003.1]
CE11
  AAGU42_08615 (LpxC) [XHQ67391.1]
CBM34+GH13
  AAGU42_09960 (MalZ) [XHQ64579.1]
CBM48+GH13
  AAGU42_03830 (GlgX) [XHQ66582.1]
  AAGU42_03825 (GlgB) [XHQ66581.1]
CBM50
  AAGU42_12575 (MepM) [XHQ65002.1]
CBM50+CBM50
  AAGU42_06675 (AmiB) [XHQ67499.1]

The entry described above is Edwardsiella ictaluri Ei-62.